Organism: Lolium perenne
Source: MapMan bin assignment (PLAZA 5.0)

Genes assigned to this bin (4):
V3.Lp_chr6_0G16146, V3.Lp_chr5_0G2666, V3.Lp_chr3_0G2444, V3.Lp_chr5_0G1430

MapMan bin: RNA biosynthesis > transcriptional regulation > transcriptional repression > transcriptional repressor (NF-X1)
Identifier: 15.5.51.5
Parent bin: RNA biosynthesis > transcriptional regulation > transcriptional repression
